Carbohydrate metabolism > mannose metabolism > phosphosugar phosphatase
Setaria italica, MapMan bin assignment (PLAZA 5.0)

Identifier: 3.6.4
Parent bin: Carbohydrate metabolism > mannose metabolism

Genes assigned to this bin (3):
- Seita.4G006900
- Seita.4G007000
- Seita.9G315500
